A KEGG organism pathway
Organism: Anoxybacillus gonensis (Prokaryotes > Bacteria > Bacilli > Anoxybacillus)
Genes are placed on KEGG's reference pathway by orthology. The organism may not use every step.
Only part of this genome's gene assignments is listed here.

[Reaction sequence 1]
1) D-Fructose 6-phosphate + D-Glyceraldehyde 3-phosphate <=> D-Erythrose 4-phosphate + D-Xylulose 5-phosphate (R01067, EC 2.2.1.1). Catalysed by transketolase: AFK25_06885.
2) D-Erythrose 4-phosphate + D-Fructose 6-phosphate <=> Sedoheptulose 7-phosphate + D-Glyceraldehyde 3-phosphate. Sedoheptulose 7-phosphate + D-Glyceraldehyde 3-phosphate <=> D-Erythrose 4-phosphate + D-Fructose 6-phosphate (R08575, EC 2.2.1.2). Catalysed by transaldolase: AFK25_13965.
3) Sedoheptulose 7-phosphate + D-Glyceraldehyde 3-phosphate <=> D-Ribose 5-phosphate + D-Xylulose 5-phosphate (R01641, EC 2.2.1.1). Catalysed by transketolase: AFK25_06885.
4) D-Xylulose 5-phosphate <=> D-Ribulose 5-phosphate. D-Ribulose 5-phosphate <=> D-Xylulose 5-phosphate (R01529, EC 5.1.3.1). Catalysed by ribulose-phosphate 3-epimerase: AFK25_05455.
5) D-Ribulose 5-phosphate <=> D-Ribose 5-phosphate. D-Ribose 5-phosphate <=> D-Ribulose 5-phosphate (R01056, EC 5.3.1.6). Catalysed by ribose 5-phosphate isomerase B: AFK25_13900.

[Reaction sequence 2 (genes listed for only part of it)]
1) beta-D-Glucose 6-phosphate => D-Glucono-1,5-lactone 6-phosphate. beta-D-Glucose 6-phosphate + NADP+ <=> D-Glucono-1,5-lactone 6-phosphate + NADPH + H+ (R02736, EC 1.1.1.363, 1.1.1.49). Catalysed by glucose-6-phosphate 1-dehydrogenase: AFK25_09685. Alternatively: beta-D-Glucose 6-phosphate + NAD+ <=> D-Glucono-1,5-lactone 6-phosphate + NADH + H+ (R10907, EC 1.1.1.363). Catalysed by glucose-6-phosphate 1-dehydrogenase: AFK25_09685.
2) D-Glucono-1,5-lactone 6-phosphate => 6-Phospho-D-gluconate. Reaction R02035.
3) 6-Phospho-D-gluconate => D-Ribulose 5-phosphate. 6-Phospho-D-gluconate + NADP+ <=> D-Ribulose 5-phosphate + CO2 + NADPH + H+ (R01528, EC 1.1.1.44). Catalysed by 6-phosphogluconate dehydrogenase: AFK25_09695. Alternatively: 6-Phospho-D-gluconate + NAD+ <=> D-Ribulose 5-phosphate + CO2 + NADH + H+ (R10221, EC 1.1.1.343). Catalysed by 6-phosphogluconate dehydrogenase: AFK25_09695.
4) D-Ribulose 5-phosphate <=> D-Xylulose 5-phosphate. Reaction R01529 (AFK25_05455), as in step 4 of reaction sequence 1.
5) From the product of step 3: D-Ribulose 5-phosphate <=> D-Ribose 5-phosphate. Reaction R01056 (AFK25_13900), as in step 5 of reaction sequence 1.
6) D-Ribose 5-phosphate + D-Xylulose 5-phosphate <=> Sedoheptulose 7-phosphate + D-Glyceraldehyde 3-phosphate. Reaction R01641 (AFK25_06885), as in step 3 of reaction sequence 1.
7) Sedoheptulose 7-phosphate + D-Glyceraldehyde 3-phosphate <=> D-Erythrose 4-phosphate + D-Fructose 6-phosphate. Reaction R08575 (AFK25_13965), as in step 2 of reaction sequence 1.
8) D-Erythrose 4-phosphate + D-Xylulose 5-phosphate <=> D-Fructose 6-phosphate + D-Glyceraldehyde 3-phosphate. Reaction R01067 (AFK25_06885), as in step 1 of reaction sequence 1.
9) D-Fructose 6-phosphate <=> alpha-D-Glucose 6-phosphate. alpha-D-Glucose 6-phosphate <=> D-Fructose 6-phosphate (R13199, EC 5.3.1.9). Catalysed by glucose-6-phosphate isomerase: AFK25_12485.
10) alpha-D-Glucose 6-phosphate <=> beta-D-Glucose 6-phosphate (R02739, EC 5.3.1.9). Catalysed by glucose-6-phosphate isomerase: AFK25_12485.

[Reaction sequence 3 (genes listed for only part of it)]
1) D-Ribulose 5-phosphate + Formaldehyde <=> D-arabino-Hex-3-ulose 6-phosphate. Reaction R05338.
2) D-arabino-Hex-3-ulose 6-phosphate <=> D-Fructose 6-phosphate. Reaction R05339.
3) D-Fructose 6-phosphate => D-Fructose 1,6-bisphosphate. ATP + D-Fructose 6-phosphate <=> ADP + D-Fructose 1,6-bisphosphate (R00756, EC 2.7.1.11). Catalysed by 6-phosphofructokinase 1: AFK25_11640.
4) D-Fructose 1,6-bisphosphate <=> D-Glyceraldehyde 3-phosphate. D-Fructose 1,6-bisphosphate <=> Glycerone phosphate + D-Glyceraldehyde 3-phosphate (R01068, EC 4.1.2.13). Catalysed by fructose-bisphosphate aldolase, class II: AFK25_13970.

[Further reactions]
* D-Ribose 5-phosphate <=> 5-Phospho-alpha-D-ribose 1-diphosphate. ATP + D-Ribose 5-phosphate <=> AMP + 5-Phospho-alpha-D-ribose 1-diphosphate (R01049, EC 2.7.6.1). Catalysed by ribose-phosphate pyrophosphokinase: AFK25_00275.
* D-Fructose 1,6-bisphosphate => D-Fructose 6-phosphate. D-Fructose 1,6-bisphosphate + H2O <=> D-Fructose 6-phosphate + Orthophosphate (R00762, EC 3.1.3.11). Catalysed by fructose-1,6-bisphosphatase II: glpX (AFK25_13955).
* alpha-D-Glucose 6-phosphate <=> beta-D-Fructose 6-phosphate (R02740, EC 5.3.1.9). Catalysed by glucose-6-phosphate isomerase: AFK25_12485.
* D-Gluconic acid => 6-Phospho-D-gluconate. ATP + D-Gluconic acid <=> ADP + 6-Phospho-D-gluconate (R01737, EC 2.7.1.12). Catalysed by gluconokinase: AFK25_13665.
* alpha-D-Ribose 1-phosphate <=> D-Ribose 5-phosphate (R01057, EC 5.4.2.2, 5.4.2.7). Catalysed by phosphoglucomutase: AFK25_02620; phosphopentomutase: AFK25_09435.
* 2-Deoxy-D-ribose 1-phosphate <=> 2-Deoxy-D-ribose 5-phosphate (R02749, EC 5.4.2.7). Catalysed by phosphopentomutase: AFK25_09435.
* 2-Deoxy-D-ribose 5-phosphate <=> D-Glyceraldehyde 3-phosphate. 2-Deoxy-D-ribose 5-phosphate <=> D-Glyceraldehyde 3-phosphate + Acetaldehyde (R01066, EC 4.1.2.4). Catalysed by deoxyribose-phosphate aldolase: AFK25_14210.

The pathway described above: Pentose phosphate pathway - Anoxybacillus gonensis
KEGG pathway agn00030
Class: Metabolism > Carbohydrate metabolism

[Modules complete in this genome]
* PRPP biosynthesis, ribose-5P => PRPP (M00005)
* Pentose phosphate pathway, non-oxidative phase, fructose-6P => ribose-5P (M00007)
